Protein homeostasis > ubiquitin-proteasome system > ubiquitin-fold protein conjugation > Cullin-based ubiquitylation complexes > CUL4-DDB1 E3 ubiquitin ligase complexes > substrate adaptor activities > COP1-SPA substrate adaptor subcomplex
Oryza sativa ssp. japonica, MapMan bin assignment (PLAZA 5.0)

Identifier: 19.2.2.8.3.4.4
Parent bin: Protein homeostasis > ubiquitin-proteasome system > ubiquitin-fold protein conjugation > Cullin-based ubiquitylation complexes > CUL4-DDB1 E3 ubiquitin ligase complexes > substrate adaptor activities
Child terms with annotated genes: Protein homeostasis > ubiquitin-proteasome system > ubiquitin-fold protein conjugation > Cullin-based ubiquitylation complexes > CUL4-DDB1 E3 ubiquitin ligase complexes > substrate adaptor activities > COP1-SPA substrate adaptor subcomplex > component COP1 (1); Protein homeostasis > ubiquitin-proteasome system > ubiquitin-fold protein conjugation > Cullin-based ubiquitylation complexes > CUL4-DDB1 E3 ubiquitin ligase complexes > substrate adaptor activities > COP1-SPA substrate adaptor subcomplex > regulator component SPA (1)

Protein homeostasis > ubiquitin-proteasome system > ubiquitin-fold protein conjugation > Cullin-based ubiquitylation complexes > CUL4-DDB1 E3 ubiquitin ligase complexes > substrate adaptor activities > COP1-SPA substrate adaptor subcomplex > component COP1 (1):
- LOC4330868 (E3 ubiquitin-protein ligase COP1)

Protein homeostasis > ubiquitin-proteasome system > ubiquitin-fold protein conjugation > Cullin-based ubiquitylation complexes > CUL4-DDB1 E3 ubiquitin ligase complexes > substrate adaptor activities > COP1-SPA substrate adaptor subcomplex > regulator component SPA (1):
- LOC4339663 (protein SUPPRESSOR OF PHYA-105 1)
